Nutrient uptake > metal homeostasis > iron > iron storage > non-haem ferritin
Hordeum vulgare, MapMan bin assignment (PLAZA 5.0)

Identifier: 25.4.2.4.1
Parent bin: Nutrient uptake > metal homeostasis > iron > iron storage

Genes assigned to this bin (2):
- Horvu_MOREX_4H01G164700
- Horvu_MOREX_5H01G261500
